UDP-sugars interconversion

Organism: Lactuca sativa
Source: LettuceCyc enzyme list, placed on PMN pathways by enzyme name (computationally predicted pathway/genome database)

Identifier: PWY-5114
Pathway class: Metabolite Interconversion; UDP-sugar Biosynthesis
Sub-pathways: UDP-α-D-galacturonate biosynthesis I (from UDP-D-glucuronate); UDP-α-D-xylose biosynthesis; UDP-β-L-arabinose biosynthesis I (from UDP-α-D-xylose); UDP-β-L-rhamnose biosynthesis
Linked pathways: UDP-α-D-galacturonate -> UDP-α-D-galacturonate biosynthesis II (from D-galacturonate); UDP-β-L-arabinopyranose -> UDP-β-L-arabinose biosynthesis II (from β-L-arabinose)
Evidence in the reference record: computational

Summary (from the reference record of this pathway):
This super-pathway shows the interconnectivity of UDP-sugars in plants. For additional details on the various sugars, see the individual subpathways.

Steps:
[UDP-β-L-rhamnose biosynthesis]
1. UDP-α-D-glucose => H2O + UDP-4-dehydro-6-deoxy-α-D-glucose (EC 4.2.1.76; UDP-GLUCOSE-46-DEHYDRATASE-RXN)
   enzyme: UDP-glucose 4,6-dehydratase, encoded by LSAT_1_V5_GN_7_100181, LSAT_1_V5_GN_7_100160, LSAT_1_V5_GN_6_43820, LSAT_1_V5_GN_6_15640, LSAT_1_V5_GN_9_101680
2. UDP-4-dehydro-6-deoxy-α-D-glucose <=> UDP-4-dehydro-β-L-rhamnose (EC 5.1.3; RXN-18332)
   enzyme: UDP-4-dehydro-6-deoxy-alpha-D-glucose 3,5-epimerase, encoded by LSAT_1_V5_GN_7_100181, LSAT_1_V5_GN_7_100160, LSAT_1_V5_GN_6_43820, LSAT_1_V5_GN_6_87881, LSAT_1_V5_GN_6_15640, LSAT_1_V5_GN_6_12820, LSAT_1_V5_GN_9_54221, LSAT_1_V5_GN_9_101680
3. UDP-4-dehydro-β-L-rhamnose + NADPH + H+ => UDP-β-L-rhamnose + NADP+ (EC 1.1.1; RXN-10740)
   enzyme: UDP-4-keto-rhamnose-4-keto-reductase, encoded by LSAT_1_V5_GN_7_100181, LSAT_1_V5_GN_7_100160, LSAT_1_V5_GN_6_43820, LSAT_1_V5_GN_6_87881, LSAT_1_V5_GN_6_15640, LSAT_1_V5_GN_6_12820, LSAT_1_V5_GN_9_54221, LSAT_1_V5_GN_9_101680
[UDP-α-D-glucuronate biosynthesis (from UDP-glucose)]
4. UDP-α-D-glucose + H2O + 2 NAD+ => UDP-α-D-glucuronate + 2 NADH + 3 H+ (EC 1.1.1.22; UGD-RXN)
   enzyme: UDP-glucose 6-dehydrogenase, encoded by LSAT_1_V5_GN_2_87700, LSAT_1_V5_GN_4_110641, LSAT_1_V5_GN_6_96461, LSAT_1_V5_GN_6_96820, LSAT_1_V5_GN_1_13620, LSAT_1_V5_GN_3_56060, LSAT_1_V5_GN_4_170480
[UDP-α-D-xylose biosynthesis]
5. UDP-α-D-glucuronate + H+ => UDP-α-D-xylose + CO2 (EC 4.1.1.35; UDP-GLUCURONATE-DECARBOXYLASE-RXN)
   enzyme: UDP-xylose synthase, encoded by LSAT_1_V5_GN_2_23540, LSAT_1_V5_GN_2_111261, LSAT_1_V5_GN_2_96761, LSAT_1_V5_GN_5_157440, LSAT_1_V5_GN_5_34360, LSAT_1_V5_GN_6_42821, LSAT_1_V5_GN_6_32921, LSAT_1_V5_GN_6_95381, LSAT_1_V5_GN_6_95441, LSAT_1_V5_GN_1_55141, LSAT_1_V5_GN_1_61880, LSAT_1_V5_GN_3_24780, LSAT_1_V5_GN_8_84821, LSAT_1_V5_GN_9_5660, LSAT_1_V5_GN_8_163520, LSAT_1_V5_GN_8_16781, LSAT_1_V5_GN_8_77981, LSAT_1_V5_GN_9_81181, LSAT_1_V5_GN_8_14120, LSAT_1_V5_GN_8_163700
[UDP-D-apiose biosynthesis (from UDP-D-glucuronate)]
6. H+ + UDP-α-D-glucuronate => UDP-D-apiose + CO2 (EC 4.1.1; RXN-7770)
[UDP-α-D-galacturonate biosynthesis I (from UDP-D-glucuronate)]
7. UDP-α-D-glucuronate => UDP-α-D-galacturonate (EC 5.1.3.6; UDP-GLUCURONATE-4-EPIMERASE-RXN)
   enzyme: UDP-glucuronate 4-epimerase, encoded by LSAT_1_V5_GN_2_47461, LSAT_1_V5_GN_5_87781, LSAT_1_V5_GN_4_43401, LSAT_1_V5_GN_6_59160, LSAT_1_V5_GN_7_9700, LSAT_1_V5_GN_6_9861, LSAT_1_V5_GN_7_51000, LSAT_1_V5_GN_3_132201, LSAT_1_V5_GN_3_4041, LSAT_1_V5_GN_8_64581, LSAT_1_V5_GN_2_83720
[UDP-β-L-arabinose biosynthesis I (from UDP-α-D-xylose)]
8. UDP-α-D-xylose <=> UDP-β-L-arabinopyranose (EC 5.1.3.5; UDP-ARABINOSE-4-EPIMERASE-RXN)
   enzyme: UDP-xylose 4-epimerase, encoded by LSAT_1_V5_GN_4_27900, LSAT_1_V5_GN_7_31120, LSAT_1_V5_GN_6_1260, LSAT_1_V5_GN_1_86980, LSAT_1_V5_GN_3_8340, LSAT_1_V5_GN_8_142780

Genes (52): LSAT_1_V5_GN_7_100181, LSAT_1_V5_GN_7_100160, LSAT_1_V5_GN_6_43820, LSAT_1_V5_GN_6_15640, LSAT_1_V5_GN_9_101680, LSAT_1_V5_GN_6_87881, LSAT_1_V5_GN_6_12820, LSAT_1_V5_GN_9_54221, LSAT_1_V5_GN_2_87700, LSAT_1_V5_GN_4_110641, LSAT_1_V5_GN_6_96461, LSAT_1_V5_GN_6_96820, LSAT_1_V5_GN_1_13620, LSAT_1_V5_GN_3_56060, LSAT_1_V5_GN_4_170480, LSAT_1_V5_GN_2_23540, LSAT_1_V5_GN_2_111261, LSAT_1_V5_GN_2_96761, LSAT_1_V5_GN_5_157440, LSAT_1_V5_GN_5_34360, LSAT_1_V5_GN_6_42821, LSAT_1_V5_GN_6_32921, LSAT_1_V5_GN_6_95381, LSAT_1_V5_GN_6_95441, LSAT_1_V5_GN_1_55141, LSAT_1_V5_GN_1_61880, LSAT_1_V5_GN_3_24780, LSAT_1_V5_GN_8_84821, LSAT_1_V5_GN_9_5660, LSAT_1_V5_GN_8_163520, LSAT_1_V5_GN_8_16781, LSAT_1_V5_GN_8_77981, LSAT_1_V5_GN_9_81181, LSAT_1_V5_GN_8_14120, LSAT_1_V5_GN_8_163700, LSAT_1_V5_GN_2_47461, LSAT_1_V5_GN_5_87781, LSAT_1_V5_GN_4_43401, LSAT_1_V5_GN_6_59160, LSAT_1_V5_GN_7_9700, LSAT_1_V5_GN_6_9861, LSAT_1_V5_GN_7_51000, LSAT_1_V5_GN_3_132201, LSAT_1_V5_GN_3_4041, LSAT_1_V5_GN_8_64581, LSAT_1_V5_GN_2_83720, LSAT_1_V5_GN_4_27900, LSAT_1_V5_GN_7_31120, LSAT_1_V5_GN_6_1260, LSAT_1_V5_GN_1_86980, LSAT_1_V5_GN_3_8340, LSAT_1_V5_GN_8_142780
